NADP biosynthesis

Organism: Spirodela polyrhiza
Source: SpirodelaCyc enzyme list, placed on PMN pathways by enzyme name (computationally predicted pathway/genome database)

Reaction steps:
1. NAD+ + ATP => H+ + NADP+ + ADP (EC 2.7.1, 2.7.1.23; NAD-KIN-RXN)
   enzyme: NAD kinase, encoded by SPIPO13G0012600, SPIPO13G0032400, SPIPO3G0061100

Genes (3): SPIPO13G0012600, SPIPO13G0032400, SPIPO3G0061100

Identifier: PWY-8148
Pathway class: NAD Metabolism
Linked pathways: NAD+ -> NAD Biosynthesis
Evidence in the reference record: experimental
